Organism: Pseudobacter ginsenosidimutans. Proteins placed by automatic annotation (unreviewed entries).

Sub-pathway: FMN from riboflavin (ATP route)
Step 1 of 1: riboflavin kinase (EC 2.7.1.26); FAD synthase (EC 2.7.7.2). Genes: EV199_1008 (A0A4Q7N0N7)
  riboflavin + ATP = FMN + ADP + H(+) [RHEA:14357]
  FMN + ATP + H(+) = FAD + diphosphate [RHEA:17237]

Pathway: FMN biosynthesis (cofactor biosynthesis) in Pseudobacter ginsenosidimutans.
